Organism: Clostridium collagenovorans DSM 3089. Proteins placed by automatic annotation (unreviewed entries).

Sub-pathway: XMP from xanthine
Step 1 of 1: xanthine phosphoribosyltransferase (EC 2.4.2.22). Genes: xpt (SAMN02745196_01170, A0A1M5V8P3)
  XMP + diphosphate = xanthine + 5-phospho-alpha-D-ribose 1-diphosphate [RHEA:10800]

Pathway: XMP biosynthesis via salvage pathway (purine metabolism) in Clostridium collagenovorans DSM 3089.
